# RNA biosynthesis > RNA polymerase II-dependent transcription > transcription initiation > TFIIh basal transcription factor complex > core module > component TFB4

Organism: Zea mays
Source: MapMan bin assignment (PLAZA 5.0)

Genes assigned to this bin (1):
- LOC100192494 (RNA polymerase II transcription factor B subunit 4)

Identifier: 15.3.3.5.1.6
Parent bin: RNA biosynthesis > RNA polymerase II-dependent transcription > transcription initiation > TFIIh basal transcription factor complex > core module
